L-arabinan degradation in Streptomyces acidicola

Class: Glycan metabolism. Proteins placed by automatic annotation (unreviewed entries).

Other members. Genes: FPZ41_43120 (A0A5N8X6G0)
